# Vesicle trafficking > endocytic trafficking > ubiquitylated cargo adaptation > ubiquitin adaptor protein (TOL)

Organism: Brachypodium distachyon
Source: MapMan bin assignment (PLAZA 5.0)

Genes assigned to this bin (10):
LOC100820952, LOC100821721, LOC100821912, LOC100824684, LOC100827235, LOC100829817, LOC100836153, LOC100838314, LOC100844962, LOC100844965

Identifier: 22.4.3.1
Parent bin: Vesicle trafficking > endocytic trafficking > ubiquitylated cargo adaptation
